Organism: Linum usitatissimum
Source: PlantRegMap
Method: promoter motif matches that lie in conserved elements or pass the FunTFBS conservation filter

Targets with a functional binding site (FunTFBS) (3):
Lus10016678.g, Lus10025857.g, Lus10031787.g

Regulon: Lus10002581.g targets
